Organism: Lentinus brumalis. Proteins placed by automatic annotation (unreviewed entries).

Sub-pathway: NAD(+) from nicotinamide D-ribonucleotide
Step 1 of 1: nicotinamide-nucleotide adenylyltransferase (EC 2.7.7.1). Genes: OH76DRAFT_1394841 (A0A371DX67)
  beta-nicotinamide D-ribonucleotide + ATP + H(+) = diphosphate + NAD(+) [RHEA:21360]

Sub-pathway: nicotinate D-ribonucleotide from nicotinate
Step 1 of 1: nicotinate phosphoribosyltransferase (EC 6.3.4.21). Genes: OH76DRAFT_1411842 (A0A371CNA3)
  5-phospho-alpha-D-ribose 1-diphosphate + nicotinate + ATP + H2O = nicotinate beta-D-ribonucleotide + ADP + phosphate + diphosphate [RHEA:36163]

Sub-pathway: quinolinate from L-kynurenine
Step 1 of 3: kynurenine 3-monooxygenase (EC 1.14.13.9). Genes: BNA4 (OH76DRAFT_1395769, A0A371DVV8)
  L-kynurenine + NADPH + O2 + H(+) = 3-hydroxy-L-kynurenine + NADP(+) + H2O [RHEA:20545]
Step 2 of 3: kynureninase (EC 3.7.1.3). Genes: BNA5 (OH76DRAFT_1510180, A0A371DVQ3)
  3-hydroxy-L-kynurenine + H2O = 3-hydroxyanthranilate + L-alanine + H(+) [RHEA:25143]
  L-kynurenine + H2O = anthranilate + L-alanine + H(+) [RHEA:16813]
Step 3 of 3: 3-hydroxyanthranilate 3,4-dioxygenase (EC 1.13.11.6). Genes: BNA1 (OH76DRAFT_1457219, A0A371D1N2)
  3-hydroxyanthranilate + O2 = (2Z,4Z)-2-amino-3-carboxymuconate 6-semialdehyde [RHEA:17953]

Sub-pathway: nicotinate D-ribonucleotide from quinolinate
Step 1 of 1: nicotinate-nucleotide diphosphorylase (carboxylating) (EC 2.4.2.19). Genes: OH76DRAFT_1140275 (A0A371DMC5)
  nicotinate beta-D-ribonucleotide + CO2 + diphosphate = quinolinate + 5-phospho-alpha-D-ribose 1-diphosphate + 2 H(+) [RHEA:12733]

Sub-pathway: deamido-NAD(+) from nicotinate D-ribonucleotide
Step 1 of 1: nicotinate-nucleotide adenylyltransferase (EC 2.7.7.18); nicotinamide-nucleotide adenylyltransferase (EC 2.7.7.1). Genes: OH76DRAFT_1358817 (A0A371CX86), OH76DRAFT_1456734 (A0A371D4Q5)
  nicotinate beta-D-ribonucleotide + ATP + H(+) = deamido-NAD(+) + diphosphate [RHEA:22860]
  beta-nicotinamide D-ribonucleotide + ATP + H(+) = diphosphate + NAD(+) [RHEA:21360]

Sub-pathway: NAD(+) from deamido-NAD(+) (L-Gln route)
Step 1 of 1: NAD(+) synthase (glutamine-hydrolyzing) (EC 6.3.5.1). Genes: OH76DRAFT_1402008 (A0A371DE61)
  deamido-NAD(+) + L-glutamine + ATP + H2O = L-glutamate + AMP + diphosphate + NAD(+) + H(+) [RHEA:24384]

Pathway: NAD(+) biosynthesis (cofactor biosynthesis) in Lentinus brumalis.
